Chorismate biosynthesis in Mesorhizobium muleiense

Class: Metabolic intermediate biosynthesis. Proteins placed by automatic annotation (unreviewed entries).

Sub-pathway: chorismate from D-erythrose 4-phosphate and phosphoenolpyruvate
Step 1 of 7: 3-deoxy-7-phosphoheptulonate synthase (EC 2.5.1.54). Genes: SAMN05428953_10412 (A0A1G8QDT9)
  D-erythrose 4-phosphate + phosphoenolpyruvate + H2O = 7-phospho-2-dehydro-3-deoxy-D-arabino-heptonate + phosphate [RHEA:14717]
Step 2 of 7: 3-dehydroquinate synthase (EC 4.2.3.4). Genes: aroB (SAMN05428953_10568, A0A1G8S1G9)
  7-phospho-2-dehydro-3-deoxy-D-arabino-heptonate = 3-dehydroquinate + phosphate [RHEA:21968]
Step 3 of 7: 3-dehydroquinate dehydratase (EC 4.2.1.10). Genes: aroQ (SAMN05428953_102344, A0A1G8LT32), aroQ (SAMN05428953_1114, A0A1G8YKG1)
  3-dehydroquinate = 3-dehydroshikimate + H2O [RHEA:21096]
Step 4 of 7: shikimate dehydrogenase (NADP(+)) (EC 1.1.1.25). Genes: aroE (SAMN05428953_103149, A0A1G8P391), aroE (SAMN05428953_1118, A0A1G8YKQ1)
  shikimate + NADP(+) = 3-dehydroshikimate + NADPH + H(+) [RHEA:17737]
Step 5 of 7: shikimate kinase (EC 2.7.1.71). Genes: aroK (SAMN05428953_10569, A0A1G8S059)
  shikimate + ATP = 3-phosphoshikimate + ADP + H(+) [RHEA:13121]
Step 6 of 7: 3-phosphoshikimate 1-carboxyvinyltransferase (EC 2.5.1.19). Genes: aroA (SAMN05428953_104182, A0A1G8QWK2)
  3-phosphoshikimate + phosphoenolpyruvate = 5-O-(1-carboxyvinyl)-3-phosphoshikimate + phosphate [RHEA:21256]
Step 7 of 7: chorismate synthase (EC 4.2.3.5). Genes: aroC (SAMN05428953_11275, A0A1G8ZLD7)
  5-O-(1-carboxyvinyl)-3-phosphoshikimate = chorismate + phosphate [RHEA:21020]
